Organism: Streptomyces nodosus. Proteins placed by automatic annotation (unreviewed entries).

Sub-pathway: 7,8-dihydroneopterin triphosphate from GTP
Step 1 of 1: GTP cyclohydrolase I (EC 3.5.4.16). Genes: folE (SNOD_18570, A0A0B5DKV9)
  GTP + H2O = 7,8-dihydroneopterin 3'-triphosphate + formate + H(+) [RHEA:17473]

Pathway: 7,8-dihydroneopterin triphosphate biosynthesis (cofactor biosynthesis) in Streptomyces nodosus.
